# ATP-dependent chromatin remodeling - Tigriopus californicus (tidepool copepod)
KEGG pathway tcf03082
Organism: Tigriopus californicus (tidepool copepod) (Eukaryotes > Animals > other Arthropods > Crustaceans)
Genes are placed on KEGG's reference pathway by orthology. The organism may not use every step.
Only part of this genome's gene assignments is listed here.
Class: Genetic Information Processing > Chromosome

Genes
  Chrac-14 (131889163): DNA polymerase epsilon subunit 3 [K02326; EC 2.7.7.7]
  pont (131877924): RuvB-like protein 1 [K04499; EC 5.6.2.4]
  Uch-L5 (131888007): ubiquitin carboxyl-terminal hydrolase L5 [K05610; EC 3.4.19.12]
  131885791: actin, clone 403 [K05692]
  HDAC1 (131884490): histone deacetylase 1/2 [K06067; EC 3.5.1.98]
  Nipped-A (131884426): transformation/transcription domain-associated protein [K08874]
  131890623: transcription factor YY [K09201]
  Caf1-55 (131883895): histone-binding protein RBBP4 [K10752]
  131885232: histone H2A-like [K11251]
  131887144: histone acetyltransferase HTATIP [K11304; EC 2.3.1.48]
  Ing3 (131881382): inhibitor of growth protein 3 [K11319]
  E(Pc) (131890249): enhancer of polycomb-like protein [K11322]
  DMAP1 (131892444): DNA methyltransferase 1-associated protein 1 [K11324]
  rept (131884589): RuvB-like protein 2 [K11338; EC 5.6.2.3]
  131881150: mortality factor 4-like protein 1 [K11339]
  Gas41 (131878623): YEATS domain-containing protein 4 [K11341]
  Eaf6 (131880690): chromatin modification-related protein EAF6 [K11344]
  MBD-like (131888833): methyl-CpG-binding domain protein 2 [K11590]
  Mi-2 (131892946): chromodomain-helicase-DNA-binding protein 4 [K11643; EC 5.6.2.-]
  131892617: SWI/SNF-related matrix-associated actin-dependent regulator of chromatin subfamily A member 2/4 [K11647; EC 5.6.2.-]
  Snr1 (131889858): SWI/SNF-related matrix-associated actin-dependent regulator of chromatin subfamily B member 1 [K11648]
  mor (131890002): SWI/SNF-related matrix-associated actin-dependent regulator of chromatin subfamily C [K11649]
  Bap60 (131892164): SWI/SNF-related matrix-associated actin-dependent regulator of chromatin subfamily D [K11650]
  Bap111 (131889484): SWI/SNF-related matrix-associated actin-dependent regulator of chromatin subfamily E member 1 [K11651]
  Bap55 (131888527): actin-like protein 6B [K11652]
  Iswi (131876929): SWI/SNF-related matrix-associated actin-dependent regulator of chromatin subfamily A member 5 [K11654; EC 5.6.2.-]
  Acf (131884561): bromodomain adjacent to zinc finger domain protein 1A [K11655]
  Chrac-16 (131884322): chromatin accessibility complex protein 1 [K11656]
  MTA1-like (131877238): metastasis-associated protein MTA [K11660]
  Arp6 (131876836): actin-related protein 6 [K11662]
  131889864: zinc finger HIT domain-containing protein 1 [K11663]
  YL-1 (131879581): vacuolar protein sorting-associated protein 72 [K11664]
  Ino80 (131890418): chromatin-remodeling ATPase INO80 [K11665; EC 5.6.2.-]
  131889485: INO80 complex subunit B [K11666]
  131881510: INO80 complex subunit C [K11667]
  Arp5 (131882652): actin-related protein 5 [K11672]
  Arp8 (131890432): actin-related protein 8 [K11673]
  Rcd5 (131888206): microspherule protein 1 [K11674]
  131883311: bromodomain-containing protein 7 [K11723]
  Nurf-38 (131886159): nucleosome-remodeling factor 38 kDa subunit [K11726; EC 3.6.1.1]
  polybromo (131879211): protein polybromo-1 [K11757]
  131879915: transcriptional repressor p66 [K23194]
  131887193: chromatin complexes subunit BAP18 [K23406]
  BCL7-like (131892088): B-cell CLL/lymphoma 7 protein [K25605]
